MapMan bin: Redox homeostasis > tocopherol biosynthesis > MPBQ-methyltransferase (VTE3)
Species: Cardamine hirsuta
Database: MapMan bin assignment (PLAZA 5.0)
Identifier: 10.6.4
Parent bin: Redox homeostasis > tocopherol biosynthesis

Genes assigned to this bin (1):
- CARHR291550
